Pathway: Arginine and proline metabolism - Metapseudomonas resinovorans
KEGG pathway pre00330
Organism: Metapseudomonas resinovorans (Prokaryotes > Bacteria > other Gammaproteobacteria > Metapseudomonas)
The steps and any description are KEGG's general ones. This genome's genes are matched to them by orthology.
Class: Metabolism > Amino acid metabolism

[Arginine succinyltransferase pathway, arginine => glutamate (module M00879, complete in this genome)]
1) L-Arginine => N2-Succinyl-L-arginine. Succinyl-CoA + L-Arginine <=> CoA + N2-Succinyl-L-arginine (R00832, EC 2.3.1.109). Catalysed by arginine N-succinyltransferase: aruG (PCA10_42400), aruF (PCA10_42410).
2) N2-Succinyl-L-arginine => N2-Succinyl-L-ornithine. N2-Succinyl-L-arginine + 2 H2O <=> N2-Succinyl-L-ornithine + CO2 + 2 Ammonia (R04189, EC 3.5.3.23). Catalysed by succinylarginine dihydrolase: astB (PCA10_42380).
3) N2-Succinyl-L-ornithine => N-Succinyl-L-glutamate 5-semialdehyde. N2-Succinyl-L-ornithine + 2-Oxoglutarate <=> N-Succinyl-L-glutamate 5-semialdehyde + L-Glutamate (R04217, EC 2.6.1.81). Catalysed by succinylornithine aminotransferase: argD (PCA10_42420).
4) N-Succinyl-L-glutamate 5-semialdehyde => N-Succinyl-L-glutamate. N-Succinyl-L-glutamate 5-semialdehyde + NAD+ + H2O <=> N-Succinyl-L-glutamate + NADH + H+ (R05049, EC 1.2.1.71). Catalysed by succinylglutamic semialdehyde dehydrogenase: astD (PCA10_42390).
5) N-Succinyl-L-glutamate => L-Glutamate. N-Succinyl-L-glutamate + H2O <=> L-Glutamate + Succinate (R00411, EC 3.5.1.96). Catalysed by succinylglutamate desuccinylase: astE (PCA10_42360).

[Polyamine biosynthesis, arginine => agmatine => putrescine => spermidine (module M00133, complete in this genome)]
1) L-Arginine => Agmatine. L-Arginine <=> Agmatine + CO2 (R00566, EC 4.1.1.19). Catalysed by arginine decarboxylase: PCA10_36690; arginine decarboxylase: speA (PCA10_50850).
2) Agmatine => Putrescine. Agmatine + H2O <=> Putrescine + Urea (R01157, EC 3.5.3.11). Catalysed by agmatinase: speB (PCA10_05050), gbuA (PCA10_43410).
3) New starting compound: S-Adenosyl-L-methionine => S-Adenosylmethioninamine. S-Adenosyl-L-methionine + H+ <=> S-Adenosylmethioninamine + CO2 (R00178, EC 4.1.1.50). Catalysed by S-adenosylmethionine decarboxylase: speD (PCA10_05610).
4) S-Adenosylmethioninamine + Putrescine => Spermidine. S-Adenosylmethioninamine + Putrescine <=> 5'-Methylthioadenosine + Spermidine (R01920, EC 2.5.1.16). Catalysed by spermidine synthase: speE (PCA10_37280).

[Proline biosynthesis, glutamate => proline (module M00015, complete in this genome)]
1) L-Glutamate => L-Glutamyl 5-phosphate. ATP + L-Glutamate <=> ADP + L-Glutamyl 5-phosphate (R00239, EC 2.7.2.11). Catalysed by glutamate 5-kinase: proB (PCA10_09250).
2) L-Glutamyl 5-phosphate => L-Glutamate 5-semialdehyde. L-Glutamate 5-semialdehyde + Orthophosphate + NADP+ <=> L-Glutamyl 5-phosphate + NADPH + H+ (R03313, EC 1.2.1.41). Catalysed by glutamate-5-semialdehyde dehydrogenase: proA (PCA10_07930).
3) L-Glutamate 5-semialdehyde <=> (S)-1-Pyrroline-5-carboxylate. L-Glutamate 5-semialdehyde <=> (S)-1-Pyrroline-5-carboxylate + H2O (R03314). Non-enzymatic.
4) (S)-1-Pyrroline-5-carboxylate <=> L-Proline. L-Proline + NADP+ <=> (S)-1-Pyrroline-5-carboxylate + NADPH + H+ (R01251, EC 1.5.1.2). Catalysed by pyrroline-5-carboxylate reductase: proC (PCA10_02880).

[Proline degradation, proline => glutamate (module M00970, complete in this genome)]
1) L-Proline => (S)-1-Pyrroline-5-carboxylate. L-Proline + Quinone <=> (S)-1-Pyrroline-5-carboxylate + Hydroquinone (R01253, EC 1.5.5.2). Catalysed by RHH-type transcriptional regulator, proline utilization regulon repressor / proline dehydrogenase / delta 1-pyrroline-5-carboxylate dehydrogenase: putA (PCA10_19570).
2) (S)-1-Pyrroline-5-carboxylate <=> L-Glutamate 5-semialdehyde. L-Glutamate 5-semialdehyde <=> (S)-1-Pyrroline-5-carboxylate + H2O (R03314). Non-enzymatic.
3) L-Glutamate 5-semialdehyde => L-Glutamate. L-Glutamate 5-semialdehyde + NADP+ + H2O <=> L-Glutamate + NADPH + H+ (R13148, EC 1.2.1.88). Catalysed by RHH-type transcriptional regulator, proline utilization regulon repressor / proline dehydrogenase / delta 1-pyrroline-5-carboxylate dehydrogenase: putA.

[GABA biosynthesis, prokaryotes, putrescine => GABA (module M00136, partly present)]
1) Putrescine => gamma-L-Glutamylputrescine. Reaction R07414. No gene is listed for this step.
2) gamma-L-Glutamylputrescine => gamma-Glutamyl-gamma-aminobutyraldehyde. gamma-L-Glutamylputrescine + H2O + Oxygen <=> gamma-Glutamyl-gamma-aminobutyraldehyde + Ammonia + Hydrogen peroxide (R07415, EC 1.4.3.-). Catalysed by gamma-glutamylputrescine oxidase: PCA10_05000, PCA10_15520, PCA10_36410, PCA10_39040, PCA10_55130.
3) gamma-Glutamyl-gamma-aminobutyraldehyde => 4-(L-gamma-Glutamylamino)butanoate. gamma-Glutamyl-gamma-aminobutyraldehyde + NAD+ + H2O <=> 4-(L-gamma-Glutamylamino)butanoate + NADH + H+ (R07417, EC 1.2.1.99). Catalysed by 4-(gamma-glutamylamino)butanal dehydrogenase: PCA10_38800, PCA10_47270. Alternatively: gamma-Glutamyl-gamma-aminobutyraldehyde + NADP+ + H2O <=> 4-(L-gamma-Glutamylamino)butanoate + NADPH + H+ (R07418, EC 1.2.1.99). Catalysed by 4-(gamma-glutamylamino)butanal dehydrogenase: PCA10_38800, PCA10_47270.
4) 4-(L-gamma-Glutamylamino)butanoate => 4-Aminobutanoate. Reaction R07419. No gene is listed for this step.

[GABA biosynthesis, eukaryotes, putrescine => GABA (module M00135, partly present)]
1) Putrescine => N-Acetylputrescine. Reaction R01156. No gene is listed for this step.
2) N-Acetylputrescine => N4-Acetylaminobutanal. N-Acetylputrescine + H2O + Oxygen <=> N4-Acetylaminobutanal + Ammonia + Hydrogen peroxide (R04025, EC 1.4.3.4). Catalysed by monoamine oxidase: PCA10_03520, PCA10_53260.
3) N4-Acetylaminobutanal => 4-Acetamidobutanoate. N4-Acetylaminobutanal + NAD+ + H2O <=> 4-Acetamidobutanoate + NADH + H+ (R05050, EC 1.2.1.3). Catalysed by aldehyde dehydrogenase (NAD+): PCA10_28180, PCA10_31810, PCA10_34410.
4) 4-Acetamidobutanoate => 4-Aminobutanoate. Reaction R01987. No gene is listed for this step.

[Further reactions]
(S)-1-Pyrroline-5-carboxylate <=> L-Proline. L-Proline + NAD+ <=> (S)-1-Pyrroline-5-carboxylate + NADH + H+ (R01248, EC 1.5.1.2). Catalysed by pyrroline-5-carboxylate reductase: proC.
L-Ornithine => Putrescine. L-Ornithine <=> Putrescine + CO2 (R00670, EC 4.1.1.17). Catalysed by ornithine decarboxylase: PCA10_09790.
4-Guanidinobutanamide => 4-Guanidinobutanoate. 4-Guanidinobutanamide + H2O <=> 4-Guanidinobutanoate + Ammonia (R03180, EC 3.5.1.4). Catalysed by amidase: PCA10_14720, PCA10_23600, PCA10_33810, PCA10_46710.
4-Guanidinobutanoate <=> 4-Aminobutanoate. 4-Guanidinobutanoate + H2O <=> 4-Aminobutanoate + Urea (R01990, EC 3.5.3.7). Catalysed by guanidinobutyrase: gbuA (PCA10_18890).
L-Arginine => 5-Guanidino-2-oxopentanoate. L-Arginine + Pyruvate <=> 5-Guanidino-2-oxopentanoate + L-Alanine (R08197, EC 2.6.1.84). Catalysed by arginine:pyruvate transaminase: PCA10_09720, aspC (PCA10_40340).
5-Guanidino-2-oxopentanoate => 4-Guanidinobutanal. 5-Guanidino-2-oxopentanoate <=> 4-Guanidinobutanal + CO2 (R03178, EC 4.1.1.75). Catalysed by 5-guanidino-2-oxopentanoate decarboxylase: PCA10_40350.
4-Guanidinobutanal => 4-Guanidinobutanoate. 4-Guanidinobutanal + NAD+ + H2O <=> 4-Guanidinobutanoate + NADH + H+ (R03177, EC 1.2.1.54). Catalysed by 4-guanidinobutyraldehyde dehydrogenase / NAD-dependent aldehyde dehydrogenase: PCA10_27210, PCA10_49530, PCA10_55150.
Agmatine => N-Carbamoylputrescine. Agmatine + H2O <=> N-Carbamoylputrescine + Ammonia (R01416, EC 3.5.3.12). Catalysed by agmatine deiminase: aguA (PCA10_02240), aguA (PCA10_13620), aguA (PCA10_13650).
N-Carbamoylputrescine => Putrescine. N-Carbamoylputrescine + H2O <=> Putrescine + CO2 + Ammonia (R01152, EC 3.5.1.53). Catalysed by N-carbamoylputrescine amidase: aguB (PCA10_02250), aguB (PCA10_13630).
4-Aminobutyraldehyde => 4-Aminobutanoate. 4-Aminobutyraldehyde + NADP+ + H2O <=> 4-Aminobutanoate + NADPH + H+ (R01986, EC 1.2.1.3). Catalysed by aldehyde dehydrogenase (NAD+): PCA10_28180, PCA10_31810, PCA10_34410.
4-Aminobutyraldehyde => 4-Aminobutanoate. 4-Aminobutyraldehyde + NAD+ + H2O <=> 4-Aminobutanoate + NADH + H+ (R02549, EC 1.2.1.19, 1.2.1.3, 1.2.1.-). Catalysed by aldehyde dehydrogenase (NAD+): PCA10_28180, PCA10_31810, PCA10_34410; aminobutyraldehyde dehydrogenase: prr (PCA10_19590), prr (PCA10_22460), prr (PCA10_45930), prr (PCA10_45980); 4-guanidinobutyraldehyde dehydrogenase / NAD-dependent aldehyde dehydrogenase: PCA10_27210, PCA10_49530, PCA10_55150.
Putrescine => 4-Aminobutyraldehyde. Putrescine + Pyruvate <=> 4-Aminobutyraldehyde + L-Alanine (R08714, EC 2.6.1.113). Catalysed by putrescine---pyruvate transaminase: spuC (PCA10_02310), PCA10_16470, PCA10_38770.
Creatine => Urea + Sarcosine. Creatine + H2O <=> Sarcosine + Urea (R01566, EC 3.5.3.3). Catalysed by creatinase: PCA10_04400.
Creatinine => N-Methylhydantoin. Creatinine + H2O <=> N-Methylhydantoin + Ammonia (R02922, EC 3.5.4.21). Catalysed by cytosine/creatinine deaminase: PCA10_46070.
L-Glutamate 5-semialdehyde => L-Glutamate. L-Glutamate 5-semialdehyde + NAD+ + H2O <=> L-Glutamate + NADH + H+ (R00245, EC 1.2.1.88). Catalysed by RHH-type transcriptional regulator, proline utilization regulon repressor / proline dehydrogenase / delta 1-pyrroline-5-carboxylate dehydrogenase: putA.
(S)-1-Pyrroline-5-carboxylate => L-Glutamate. (S)-1-Pyrroline-5-carboxylate + NAD+ + 2 H2O <=> L-Glutamate + NADH + H+ (R00707, EC 1.2.1.88). Catalysed by RHH-type transcriptional regulator, proline utilization regulon repressor / proline dehydrogenase / delta 1-pyrroline-5-carboxylate dehydrogenase: putA.
L-1-Pyrroline-3-hydroxy-5-carboxylate => Hydroxyproline. Hydroxyproline + NAD+ <=> L-1-Pyrroline-3-hydroxy-5-carboxylate + NADH + H+ (R03291, EC 1.5.1.2). Catalysed by pyrroline-5-carboxylate reductase: proC.
L-1-Pyrroline-3-hydroxy-5-carboxylate => Hydroxyproline. Hydroxyproline + NADP+ <=> L-1-Pyrroline-3-hydroxy-5-carboxylate + NADPH + H+ (R03293, EC 1.5.1.2). Catalysed by pyrroline-5-carboxylate reductase: proC.
L-4-Hydroxyglutamate semialdehyde => L-erythro-4-Hydroxyglutamate. L-erythro-4-Hydroxyglutamate + NADH + H+ <=> L-4-Hydroxyglutamate semialdehyde + NAD+ + H2O (R05051, EC 1.2.1.88). Catalysed by RHH-type transcriptional regulator, proline utilization regulon repressor / proline dehydrogenase / delta 1-pyrroline-5-carboxylate dehydrogenase: putA.
L-erythro-4-Hydroxyglutamate => (4R)-4-Hydroxy-2-oxoglutarate. L-erythro-4-Hydroxyglutamate + 2-Oxoglutarate <=> (4R)-4-Hydroxy-2-oxoglutarate + L-Glutamate (R05052, EC 2.6.1.1). Catalysed by aspartate aminotransferase: tyrB (PCA10_16560).
L-1-Pyrroline-3-hydroxy-5-carboxylate => L-erythro-4-Hydroxyglutamate. L-1-Pyrroline-3-hydroxy-5-carboxylate + NAD+ + 2 H2O <=> L-erythro-4-Hydroxyglutamate + NADH + H+ (R04444, EC 1.2.1.88). Catalysed by RHH-type transcriptional regulator, proline utilization regulon repressor / proline dehydrogenase / delta 1-pyrroline-5-carboxylate dehydrogenase: putA.
L-1-Pyrroline-3-hydroxy-5-carboxylate => L-erythro-4-Hydroxyglutamate. L-1-Pyrroline-3-hydroxy-5-carboxylate + NADP+ + 2 H2O <=> L-erythro-4-Hydroxyglutamate + NADPH + H+ (R04445, EC 1.2.1.88). Catalysed by RHH-type transcriptional regulator, proline utilization regulon repressor / proline dehydrogenase / delta 1-pyrroline-5-carboxylate dehydrogenase: putA.
Peptide => L-Proline. Peptide + H2O <=> L-Proline + Peptide (R00135, EC 3.4.11.5). Catalysed by proline iminopeptidase: pip (PCA10_52980).

[Compounds on the reference map, across all species]
Peptide; S-Adenosyl-L-methionine; Pyruvate; L-Glutamate; Glyoxylate; L-Arginine; L-Ornithine; Urea; Putrescine; L-Proline; Agmatine; Sarcosine; p-Coumaroyl-CoA; Creatine; Spermidine; 4-Aminobutanoate; Feruloyl-CoA; 5-Aminopentanoate; N-Carbamoylputrescine; L-Aspartate 4-semialdehyde; Nitric oxide; 4-Aminobutyraldehyde; Guanidinoacetate; Spermine; D-Proline; Creatinine; Homocarnosine; 1,3-Diaminopropane; 4-Guanidinobutanoate; N-Carbamoylsarcosine; 5-Amino-2-oxopentanoic acid; S-Adenosylmethioninamine; Hydroxyproline; L-Glutamate 5-semialdehyde; N-Acetyl-L-glutamate 5-semialdehyde; Nopaline; Phosphocreatine; N-Methylhydantoin; 4-Guanidinobutanal; N-Acetylputrescine; 4-Acetamidobutanoate; 4-Guanidinobutanamide; Phosphoguanidinoacetate; L-Glutamyl 5-phosphate; N2-Succinyl-L-arginine; Norspermidine; N2-Succinyl-L-ornithine; 1-Pyrroline-2-carboxylate; 5-Guanidino-2-oxopentanoate; (S)-1-Pyrroline-5-carboxylate; Octopine; L-1-Pyrroline-3-hydroxy-5-carboxylate; trans-3-Hydroxy-L-proline; N-Succinyl-L-glutamate; N-Succinyl-L-glutamate 5-semialdehyde; N(omega)-Hydroxyarginine; N4-Acetylaminobutanal; L-4-Hydroxyglutamate semialdehyde; L-Arginine phosphate; (4R)-4-Hydroxy-2-oxoglutarate; L-erythro-4-Hydroxyglutamate; Feruloylputrescine; gamma-L-Glutamylputrescine; gamma-Glutamyl-gamma-aminobutyraldehyde; 4-(L-gamma-Glutamylamino)butanoate; Carboxyspermidine; Carboxynorspermidine; p-Coumaroylputrescine; cis-3-Hydroxy-L-proline; N1-(3-Aminopropyl)agmatine; N1-[(S)-3-amino-3-carboxypropyl]agmatine

[Modules complete in this genome]
Polyamine biosynthesis, arginine => agmatine => putrescine => spermidine (M00133)
Proline biosynthesis, glutamate => proline (M00015)
Arginine succinyltransferase pathway, arginine => glutamate (M00879)
Proline degradation, proline => glutamate (M00970)

[Related pathways]
Citrate cycle (TCA cycle); Arginine biosynthesis; Alanine, aspartate and glutamate metabolism; Glycine, serine and threonine metabolism; Cysteine and methionine metabolism; Lysine degradation; beta-Alanine metabolism; D-Amino acid metabolism; Glutathione metabolism; Glyoxylate and dicarboxylate metabolism; Butanoate metabolism; Pantothenate and CoA biosynthesis
